L-methionine biosynthesis via de novo pathway in Vibrio fortis

Class: Amino-acid biosynthesis. Proteins placed by automatic annotation (unreviewed entries).

Sub-pathway: L-homoserine from L-aspartate
Step 1 of 3: aspartate kinase (EC 2.7.2.4). Genes: VFDL14_00565 (A0A066UQL4), VFDL14_08560 (A0A066URB9)
  L-aspartate + ATP = 4-phospho-L-aspartate + ADP [RHEA:23776]
Step 1 of 3: aspartate kinase (EC 2.7.2.4); homoserine dehydrogenase (EC 1.1.1.3). Genes: thrA (VFDL14_09400, A0A066UHH2), metL (VFDL14_12045, A0A066UR74)
  L-aspartate + ATP = 4-phospho-L-aspartate + ADP [RHEA:23776]
  L-homoserine + NAD(+) = L-aspartate 4-semialdehyde + NADH + H(+) [RHEA:15757]
  L-homoserine + NADP(+) = L-aspartate 4-semialdehyde + NADPH + H(+) [RHEA:15761]
Step 2 of 3: aspartate-semialdehyde dehydrogenase (EC 1.2.1.11). Genes: asd (VFDL14_01900, A0A066UK11), asd (VFDL14_01455, A0A066UKY5)
  L-aspartate 4-semialdehyde + phosphate + NADP(+) = 4-phospho-L-aspartate + NADPH + H(+) [RHEA:24284]

Sub-pathway: L-methionine from L-homocysteine (MetE route)
Step 1 of 1: 5-methyltetrahydropteroyltriglutamate--homocysteine S-methyltransferase (EC 2.1.1.14). Genes: metE (VFDL14_06160, A0A066UT98)
  5-methyltetrahydropteroyltri-L-glutamate + L-homocysteine = tetrahydropteroyltri-L-glutamate + L-methionine [RHEA:21196]

Sub-pathway: L-methionine from L-homocysteine (MetH route)
Step 1 of 1: methionine synthase (EC 2.1.1.13). Genes: VFDL14_08555 (A0A066ULJ2)
  (6S)-5-methyl-5,6,7,8-tetrahydrofolate + L-homocysteine = (6S)-5,6,7,8-tetrahydrofolate + L-methionine [RHEA:11172]

Sub-pathway: O-succinyl-L-homoserine from L-homoserine
Step 1 of 1: homoserine O-succinyltransferase (EC 2.3.1.46). Genes: metAS (VFDL14_04095, A0A066US64)
  L-homoserine + succinyl-CoA = O-succinyl-L-homoserine + CoA [RHEA:22008]
